Multi-process regulation > phosphatidylinositol and inositol phosphate system > degradation > SAC phosphoinositide phosphatase activities > SAC-group-II  phosphoinositide 3-/4-phosphatase
Cardamine hirsuta, MapMan bin assignment (PLAZA 5.0)

Identifier: 27.5.2.7.2
Parent bin: Multi-process regulation > phosphatidylinositol and inositol phosphate system > degradation > SAC phosphoinositide phosphatase activities

Genes assigned to this bin (3):
- CARHR281740
- CARHR161460
- CARHR161040
